Predicted complex C1QTNF3-MUC16-NOG
Organism: Homo sapiens
Complex Portal accession: CPX-20376

Components:
NOG (Noggin, UniProt Q13253)
MUC16 (Mucin-16, UniProt Q8WXI7)
C1QTNF3 (Complement C1q tumor necrosis factor-related protein 3, UniProt Q9BXJ4)

hu.MAP: huMAP3_11684.1
Evidence: machine learning method evidence used in automatic assertion (ECO:0008004)